Organism: Coprococcus hominis (ex Arizal et al. 2022). Proteins placed by automatic annotation (unreviewed entries).

Member: glucose-6-phosphate isomerase (EC 5.3.1.9). Genes: pgi (H9Q76_13430, A0A7G9FMA7)
  alpha-D-glucose 6-phosphate = beta-D-fructose 6-phosphate [RHEA:11816]
Member: triose-phosphate isomerase (EC 5.3.1.1). Genes: tpiA (H9Q76_07130, A0A7G9FJ06)
  D-glyceraldehyde 3-phosphate = dihydroxyacetone phosphate [RHEA:18585]
Member: phosphoenolpyruvate carboxykinase (ATP) (EC 4.1.1.49). Genes: pckA (H9Q76_13320, A0A7G9FM85)
  oxaloacetate + ATP = phosphoenolpyruvate + ADP + CO2 [RHEA:18617]
Member: L-serine ammonia-lyase (EC 4.3.1.17). Genes: sdaAB (H9Q76_02440, A0A7G9FNP5)
  L-serine = pyruvate + NH4(+) [RHEA:19169]

Pathway: gluconeogenesis (carbohydrate biosynthesis) in Coprococcus hominis (ex Arizal et al. 2022).
